Wybutosine-tRNA(Phe) biosynthesis in Melampsora larici-populina 98AG31

Class: tRNA modification. Proteins placed by automatic annotation (unreviewed entries).

Member: tRNA 4-demethylwyosine synthase (AdoMet-dependent) (EC 4.1.3.44). Genes: MELLADRAFT_87318 (F4RMT9)
  N(1)-methylguanosine(37) in tRNA(Phe) + pyruvate + S-adenosyl-L-methionine = 4-demethylwyosine(37) in tRNA(Phe) + 5'-deoxyadenosine + L-methionine + CO2 + H2O [RHEA:36347]
